Organism: Formicarius rufipectus. Proteins placed by automatic annotation (unreviewed entries).

Member: leukotriene-A4 hydrolase (EC 3.3.2.6). Genes: Lta4h (FORRUF_R13561, A0A7L0N769)
  leukotriene A4 + H2O = leukotriene B4 [RHEA:22324]

Pathway: leukotriene B4 biosynthesis (lipid metabolism) in Formicarius rufipectus.
